Organism: Mycobacterium riyadhense. Proteins placed by automatic annotation (unreviewed entries).

Sub-pathway: succinyl-CoA from propanoyl-CoA
Step 3 of 3: methylmalonyl-CoA mutase (EC 5.4.99.2). Genes: AWC22_27140 (A0A1X2BWH1)
  (R)-methylmalonyl-CoA = succinyl-CoA [RHEA:22888]

Pathway: propanoyl-CoA degradation (metabolic intermediate metabolism) in Mycobacterium riyadhense.
